L-threonine degradation via oxydo-reductase pathway in Streptomyces antnestii

Class: Amino-acid degradation. Proteins placed by automatic annotation (unreviewed entries).

Sub-pathway: glycine from L-threonine
Step 1 of 2: L-threonine 3-dehydrogenase (EC 1.1.1.103). Genes: tdh (EOT10_03710, A0A437Q3B6)
  L-threonine + NAD(+) = (2S)-2-amino-3-oxobutanoate + NADH + H(+) [RHEA:13161]
Step 2 of 2: glycine C-acetyltransferase (EC 2.3.1.29). Genes: kbl (EOT10_03715, A0A3S2Z453)
  glycine + acetyl-CoA = (2S)-2-amino-3-oxobutanoate + CoA [RHEA:20736]
